Organism: Streptomyces silvensis. Proteins placed by automatic annotation (unreviewed entries).

Member: pyridoxal 5'-phosphate synthase (glutamine hydrolyzing) (EC 4.3.3.6). Genes: pdxS (AT728_02520, A0A0W7WU51)
  aldehydo-D-ribose 5-phosphate + D-glyceraldehyde 3-phosphate + L-glutamine = pyridoxal 5'-phosphate + L-glutamate + phosphate + 3 H2O + H(+) [RHEA:31507]
Member: pyridoxal 5'-phosphate synthase (glutamine hydrolyzing) (EC 4.3.3.6); glutaminase (EC 3.5.1.2). Genes: pdxT (AT728_02525, A0A0W7WU63)
  aldehydo-D-ribose 5-phosphate + D-glyceraldehyde 3-phosphate + L-glutamine = pyridoxal 5'-phosphate + L-glutamate + phosphate + 3 H2O + H(+) [RHEA:31507]
  L-glutamine + H2O = L-glutamate + NH4(+) [RHEA:15889]

Pathway: pyridoxal 5'-phosphate biosynthesis (cofactor biosynthesis) in Streptomyces silvensis.
